A KEGG organism pathway
Organism: Brucella microti (Prokaryotes > Bacteria > Alphaproteobacteria > Brucella)
Genes are placed on KEGG's reference pathway by orthology. The organism may not use every step.

[Reactions]
* Geranylgeranyl diphosphate => Prephytoene diphosphate. 2 Geranylgeranyl diphosphate <=> Diphosphate + Prephytoene diphosphate (R02065, EC 2.5.1.32). Catalysed by 15-cis-phytoene synthase: BMI_I891.
* Prephytoene diphosphate => 15-cis-Phytoene. Prephytoene diphosphate <=> Diphosphate + 15-cis-Phytoene (R04218, EC 2.5.1.32). Catalysed by 15-cis-phytoene synthase: BMI_I891.
* Prephytoene diphosphate => 15-cis-Phytoene. Prephytoene diphosphate <=> all-trans-Phytoene + Diphosphate (R07270, EC 2.5.1.32). Catalysed by 15-cis-phytoene synthase: BMI_I891.

Name of this pathway: Carotenoid biosynthesis - Brucella microti
KEGG pathway bmr00906
Class: Metabolism > Metabolism of terpenoids and polyketides
